MapMan bin: Cellular respiration > glycolysis > cytosolic glycolysis
Species: Solanum tuberosum
Database: MapMan bin assignment (PLAZA 5.0)
Identifier: 2.1.1
Parent bin: Cellular respiration > glycolysis
Child terms with annotated genes: Cellular respiration > glycolysis > cytosolic glycolysis > phosphofructokinase activities (7); Cellular respiration > glycolysis > cytosolic glycolysis > fructose-bisphosphate aldolase (FBA) (3); Cellular respiration > glycolysis > cytosolic glycolysis > triose-phosphate isomerase (1); Cellular respiration > glycolysis > cytosolic glycolysis > glyceraldehyde 3-phosphate dehydrogenase activities (5); Cellular respiration > glycolysis > cytosolic glycolysis > phosphoglycerate kinase (1); Cellular respiration > glycolysis > cytosolic glycolysis > phosphoglycerate mutase (10); Cellular respiration > glycolysis > cytosolic glycolysis > enolase (1); Cellular respiration > glycolysis > cytosolic glycolysis > pyruvate kinase (2)

Cellular respiration > glycolysis > cytosolic glycolysis > phosphofructokinase activities (7):
- LOC102581128 (ATP-dependent 6-phosphofructokinase 6-like)
- LOC102601673 (pyrophosphate--fructose 6-phosphate 1-phosphotransferase subunit alpha)
- LOC102601740 (ATP-dependent 6-phosphofructokinase 3-like)
- LOC102604450 (pyrophosphate--fructose 6-phosphate 1-phosphotransferase subunit beta-like)
- PFK
- PFP-ALPHA (pyrophosphate-fructose 6-phosphate 1-phosphotransferase alpha-subunit)
- PFP-BETA (pyrophosphate-fructose 6-phosphate 1-phosphotransferase beta-subunit)

Cellular respiration > glycolysis > cytosolic glycolysis > fructose-bisphosphate aldolase (FBA) (3):
- LOC102577667 (fructose-bisphosphate aldolase 6)
- PGSC0003DMG400022263
- PGSC0003DMG400028261

Cellular respiration > glycolysis > cytosolic glycolysis > triose-phosphate isomerase (1):
- PGSC0003DMG400027745

Cellular respiration > glycolysis > cytosolic glycolysis > glyceraldehyde 3-phosphate dehydrogenase activities (5):
- LOC102583988 (glyceraldehyde-3-phosphate dehydrogenase, cytosolic)
- LOC102592694 (glyceraldehyde-3-phosphate dehydrogenase, cytosolic-like)
- LOC102605742 (glyceraldehyde-3-phosphate dehydrogenase, cytosolic)
- PGSC0003DMG400011132
- PGSC0003DMG400017433

Cellular respiration > glycolysis > cytosolic glycolysis > phosphoglycerate kinase (1):
PGSC0003DMG400022119

Cellular respiration > glycolysis > cytosolic glycolysis > phosphoglycerate mutase (10):
LOC102587543 LOC102588114 LOC102590374 LOC102590720 LOC102591300 PGSC0003DMG400028571 PGSC0003DMG400032467 PGSC0003DMG400034328 PGSC0003DMG401028569 PGSC0003DMG402028572

Cellular respiration > glycolysis > cytosolic glycolysis > enolase (1):
LOC102581539

Cellular respiration > glycolysis > cytosolic glycolysis > pyruvate kinase (2):
- LOC102596468 (pyruvate kinase, cytosolic isozyme)
- PK (pyruvate kinase)
